Path2Models BMID000000141642: Chlorocyclohexane and chlorobenzene degradation
Organism: Naegleria gruberi strain NEG-M
2 reactions and 1 gene.
The model assigns no subsystems; reactions are grouped by the KEGG pathway of their KEGG reaction, so a group may be only a fragment of its pathway. Arrows are two-way because the pipeline did not curate directions.

1. 4-carboxymethylenebut-2-en-4-olide lactonohydrolase, EC 3.1.1.45
   H2O + 2,5-dichloro-trans-dienelactone <=> H(+) + 2,5-dichloro-4-oxohex-2-enedioate(2-)  (intracellular)
   Genes: NAEGRDRAFT_79187

2. R05511, EC 3.1.1.45
   H2O + cis-2-chloro-4-carboxylatomethylenebut-2-en-1,4-olide <=> H(+) + 2-chloromaleylacetate  (intracellular)
   Genes: NAEGRDRAFT_79187